Organism: Pterulicium gracile. Proteins placed by automatic annotation (unreviewed entries).

Member: very-long-chain (3R)-3-hydroxyacyl-CoA dehydratase (EC 4.2.1.134). Genes: BDV98DRAFT_506949 (A0A5C3QJB4)
  a very-long-chain (3R)-3-hydroxyacyl-CoA = a very-long-chain (2E)-enoyl-CoA + H2O [RHEA:45812]
Member: very-long-chain 3-oxoacyl-CoA reductase (EC 1.1.1.330). Genes: BDV98DRAFT_571750 (A0A5C3QC50)
  a very-long-chain (3R)-3-hydroxyacyl-CoA + NADP(+) = a very-long-chain 3-oxoacyl-CoA + NADPH + H(+) [RHEA:48680]

Pathway: fatty acid biosynthesis (lipid metabolism) in Pterulicium gracile.
